Folate Metabolism in Algoriphagus resistens NH1
Subsystem of EMBL GEMs Algoriphagus resistens NH1, a genome-scale metabolic model of Algoriphagus resistens NH1. It holds 11 reactions and 10 genes.
The model file names no subsystems; reactions are grouped by the subsystem or pathway that their identifiers have in BiGG, VMH, KEGG or MetaCyc, so a group may be only a fragment of its pathway.

reaction | equation | compartment | EC | gene rule | PMID
AKP1: Alkaline phosphatase  Dihydroneopterin | 2-Amino-4-hydroxy-6-(erythro-1,2,3-trihydroxypropyl)dihydropteridine triphosphate + 3 H2O => Dihydroneopterin + 2 H+ + 3 Phosphate | cytosol | 3.1.3.1 | WP_057937336.1 | -
DHFOR2: Dihydrofolate reductase | 7,8-Dihydrofolate + Nicotinamide adenine dinucleotide phosphate <=> Nicotinamide adenine dinucleotide phosphate - reduced + Folate | cytosol | - | WP_057938114.1 | -
GCALDD: Glycolaldehyde dehydrogenase | Glycolaldehyde + H2O + Nicotinamide adenine dinucleotide => Glycolate + 2 H+ + Nicotinamide adenine dinucleotide - reduced | cytosol | 1.2.1.21 | WP_057938926.1 | -
HPPK: 2-amino-4-hydroxy-6-hydroxymethyldihydropteridine diphosphokinase | ATP + 2 Amino 4 hydroxy 6 hydroxymethyl 7 8 dihydropteridine => AMP + H+ + 2 Amino 4 hydroxy 6 hydroxymethyl 7 8 dihydropteridine diphosphate | cytosol | - | WP_057939280.1 | -
FOLD3: Dihydropteroate synthase | 4-Aminobenzoate + 2 Amino 4 hydroxy 6 hydroxymethyl 7 8 dihydropteridine diphosphate => Dihydropteroate + Diphosphate | cytosol | 2.5.1.15 | WP_057937680.1 | -
MTHFD: Methylenetetrahydrofolate dehydrogenase (NADP) | 5,10-Methylenetetrahydrofolate + Nicotinamide adenine dinucleotide phosphate <=> 5,10-Methenyltetrahydrofolate + Nicotinamide adenine dinucleotide phosphate - reduced | cytosol | 1.5.1.5 | WP_057938389.1 | -
MTHFC: Methenyltetrahydrofolate cyclohydrolase | H2O + 5,10-Methenyltetrahydrofolate <=> 10-Formyltetrahydrofolate + H+ | cytosol | 3.5.4.9 | WP_057938389.1 | -
FTHFD: Formyltetrahydrofolate deformylase | 10-Formyltetrahydrofolate + H2O => Formate + H+ + 5,6,7,8-Tetrahydrofolate | cytosol | 3.5.1.10 | WP_057937196.1 | -
THFAT: Tetrahydrofolate aminomethyltransferase | H2O + 5,10-Methenyltetrahydrofolate => 5-Formyltetrahydrofolate + H+ | cytosol | 2.1.2.10 | WP_057937214.1 | -
FTHFCL: 5 formethyltetrahydrofolate cyclo ligase | 5-Formyltetrahydrofolate + ATP => ADP + 5,10-Methenyltetrahydrofolate + Phosphate | cytosol | 6.3.3.2 | WP_057939634.1 | -
MTHFR3: 5 10 methylenetetrahydrofolatereductase  NADPH | 2 H+ + 5,10-Methylenetetrahydrofolate + Nicotinamide adenine dinucleotide phosphate - reduced => 5-Methyltetrahydrofolate + Nicotinamide adenine dinucleotide phosphate | cytosol | 1.5.1.20 | WP_057936628.1 | -